L-isoleucine biosynthesis in Gossypium australe

Class: Amino-acid biosynthesis. Proteins placed by automatic annotation (unreviewed entries).

Sub-pathway: 2-oxobutanoate from L-threonine
Step 1 of 1: threonine ammonia-lyase (EC 4.3.1.19). Genes: ilvA (EPI10_018239, A0A5B6UG85), ilvA (EPI10_008237, A0A5B6V439)
  L-threonine = 2-oxobutanoate + NH4(+) [RHEA:22108]

Sub-pathway: L-isoleucine from 2-oxobutanoate
Step 1 of 4: acetolactate synthase (EC 2.2.1.6). Genes: EPI10_007539 (A0A5B6WUH8), EPI10_007537 (A0A5B6WVW6)
  2 pyruvate + H(+) = (2S)-2-acetolactate + CO2 [RHEA:25249]
Step 2 of 4: ketol-acid reductoisomerase (NADP(+)) (EC 1.1.1.86); ketol-acid reductoisomerase [NAD(P)(+)] (EC 1.1.1.383). Genes: EPI10_019258 (A0A5B6WAQ1), EPI10_011881 (A0A5B6WB21)
  (2R)-2,3-dihydroxy-3-methylbutanoate + NADP(+) = (2S)-2-acetolactate + NADPH + H(+) [RHEA:22068]
  (2R,3R)-2,3-dihydroxy-3-methylpentanoate + NADP(+) = (S)-2-ethyl-2-hydroxy-3-oxobutanoate + NADPH + H(+) [RHEA:13493]
Step 3 of 4: dihydroxy-acid dehydratase (EC 4.2.1.9). Genes: ilvD (EPI10_007472, A0A5B6WX73)
  (2R,3R)-2,3-dihydroxy-3-methylpentanoate = (S)-3-methyl-2-oxopentanoate + H2O [RHEA:27694]
  (2R)-2,3-dihydroxy-3-methylbutanoate = 3-methyl-2-oxobutanoate + H2O [RHEA:24809]

Not placed at a step:
Other members. Genes: ilvH (EPI10_020504, A0A5B6WF39)
